Pyruvate metabolism - Alteromonas mediterranea U8
KEGG pathway amao00620
Organism: Alteromonas mediterranea U8 (Prokaryotes > Bacteria > other Gammaproteobacteria > Alteromonas)
Genes are placed on KEGG's reference pathway by orthology. The organism may not use every step.
Class: Metabolism > Carbohydrate metabolism

[Pyruvate oxidation, pyruvate => acetyl-CoA (module M00307, complete in this genome)]
Step 1: Pyruvate + Thiamin diphosphate => 2-(alpha-Hydroxyethyl)thiamine diphosphate. Pyruvate + Thiamin diphosphate <=> 2-(alpha-Hydroxyethyl)thiamine diphosphate + CO2 (R00014, EC 1.2.4.1). Catalysed by pyruvate dehydrogenase E1 component: aceE (I634_14530).
Step 2: 2-(alpha-Hydroxyethyl)thiamine diphosphate + Enzyme N6-(lipoyl)lysine <=> [Dihydrolipoyllysine-residue acetyltransferase] S-acetyldihydrolipoyllysine + Thiamin diphosphate (R03270, EC 1.2.4.1). Catalysed by pyruvate dehydrogenase E1 component: aceE.
Step 3: [Dihydrolipoyllysine-residue acetyltransferase] S-acetyldihydrolipoyllysine <=> Acetyl-CoA + Enzyme N6-(dihydrolipoyl)lysine. Acetyl-CoA + Enzyme N6-(dihydrolipoyl)lysine <=> CoA + [Dihydrolipoyllysine-residue acetyltransferase] S-acetyldihydrolipoyllysine (R02569, EC 2.3.1.12). Catalysed by pyruvate dehydrogenase E2 component (dihydrolipoyllysine-residue acetyltransferase): I634_14525.
- Alternative to steps 1-3: Pyruvate => Acetyl-CoA. Pyruvate + CoA + NAD+ <=> Acetyl-CoA + CO2 + NADH + H+ (R00209, EC 1.2.1.104). Catalysed by pyruvate dehydrogenase E1 component: aceE; dihydrolipoyl dehydrogenase: I634_14520; pyruvate dehydrogenase E2 component (dihydrolipoyllysine-residue acetyltransferase): I634_14525.
Step 4: Enzyme N6-(dihydrolipoyl)lysine <=> Enzyme N6-(lipoyl)lysine. Enzyme N6-(dihydrolipoyl)lysine + NAD+ <=> Enzyme N6-(lipoyl)lysine + NADH + H+ (R07618, EC 1.8.1.4). Catalysed by dihydrolipoyl dehydrogenase: I634_14520.

[Phosphate acetyltransferase-acetate kinase pathway, acetyl-CoA => acetate (module M00579, complete in this genome)]
Step 1: Acetyl-CoA <=> Acetyl phosphate. Acetyl-CoA + Orthophosphate <=> CoA + Acetyl phosphate (R00230, EC 2.3.1.8). Catalysed by phosphate acetyltransferase: I634_07205.
Step 2: Acetyl phosphate <=> Acetate. ATP + Acetate <=> ADP + Acetyl phosphate (R00315, EC 2.7.2.1). Catalysed by acetate kinase: I634_07200.

[CAM (Crassulacean acid metabolism), dark (module M00168, complete in this genome)]
Step 1: Phosphoenolpyruvate + CO2 => Oxaloacetate. Orthophosphate + Oxaloacetate <=> H2O + Phosphoenolpyruvate + CO2 (R00345, EC 4.1.1.31). Catalysed by phosphoenolpyruvate carboxylase: I634_16680.
Step 2: Oxaloacetate <=> (S)-Malate. (S)-Malate + NAD+ <=> Oxaloacetate + NADH + H+ (R00342, EC 1.1.1.37). Catalysed by malate dehydrogenase: I634_16695.

[Further reactions]
- (S)-Malate <=> Pyruvate + CO2. (S)-Malate + NADP+ <=> Pyruvate + CO2 + NADPH + H+ (R00216, EC 1.1.1.40). Catalysed by malate dehydrogenase (oxaloacetate-decarboxylating)(NADP+): I634_17420.
- Pyruvate <=> Phosphoenolpyruvate. ATP + Pyruvate + H2O <=> AMP + Phosphoenolpyruvate + Orthophosphate (R00199, EC 2.7.9.2). Catalysed by pyruvate, water dikinase: I634_08830.
- Phosphoenolpyruvate => Pyruvate. ATP + Pyruvate <=> ADP + Phosphoenolpyruvate (R00200, EC 2.7.1.40). Catalysed by pyruvate kinase: I634_11730.
- Acetate <=> Acetyl adenylate. ATP + Acetate <=> Diphosphate + Acetyl adenylate (R00316, EC 6.2.1.1). Catalysed by acetyl-CoA synthetase: I634_16810.
- Acetyl adenylate <=> Acetyl-CoA. Acetyl adenylate + CoA <=> AMP + Acetyl-CoA (R00236, EC 6.2.1.1). Catalysed by acetyl-CoA synthetase: I634_16810.
- Acetyl-CoA => Acetoacetyl-CoA. 2 Acetyl-CoA <=> CoA + Acetoacetyl-CoA (R00238, EC 2.3.1.16, 2.3.1.9). Catalysed by acetyl-CoA C-acetyltransferase: I634_08130, I634_08470.
- Acetyl-CoA => (S)-Malate. (S)-Malate + CoA <=> Acetyl-CoA + H2O + Glyoxylate (R00472, EC 2.3.3.9). Catalysed by malate synthase: I634_13440.
- (S)-Malate <=> Pyruvate. (S)-Malate + NAD+ <=> Pyruvate + CO2 + NADH + H+ (R00214, EC 1.1.1.38). Catalysed by malate dehydrogenase (oxaloacetate-decarboxylating): I634_02555.
- Acetyl-CoA => Malonyl-CoA. ATP + Acetyl-CoA + HCO3- <=> ADP + Orthophosphate + Malonyl-CoA (R00742, EC 6.4.1.2). Catalysed by acetyl-CoA carboxylase, biotin carboxylase subunit: I634_18480; acetyl-CoA carboxylase carboxyl transferase subunit alpha: I634_05055; acetyl-CoA carboxylase carboxyl transferase subunit beta: I634_12145; acetyl-CoA carboxylase biotin carboxyl carrier protein: I634_18475.
- Acetyl-CoA => alpha-Isopropylmalate. alpha-Isopropylmalate + CoA <=> Acetyl-CoA + 3-Methyl-2-oxobutanoic acid + H2O (R01213, EC 2.3.3.13). Catalysed by 2-isopropylmalate synthase: I634_04720.
- Pyruvate <=> (R)-Lactate. (R)-Lactate + Quinone <=> Pyruvate + Hydroquinone (R11591, EC 1.1.5.12). Catalysed by D-lactate dehydrogenase (quinone): I634_12700, I634_15980.
- (R)-Lactate <=> Pyruvate. (R)-Lactate + NAD+ <=> Pyruvate + NADH + H+ (R00704, EC 1.1.1.28). Catalysed by D-lactate dehydrogenase (quinone): I634_12700, I634_15980; D-lactate dehydrogenase: I634_09715.
- Oxaloacetate <=> Phosphoenolpyruvate. ATP + Oxaloacetate <=> ADP + Phosphoenolpyruvate + CO2 (R00341, EC 4.1.1.49). Catalysed by phosphoenolpyruvate carboxykinase (ATP): I634_18615.
- Phosphoenolpyruvate => Pyruvate. Nucleoside triphosphate + Pyruvate <=> NDP + Phosphoenolpyruvate (R02320, EC 2.7.1.40). Catalysed by pyruvate kinase: I634_11730.
- Oxaloacetate => Pyruvate. Oxaloacetate + 2 Sodium cation <=> Pyruvate + CO2 + 2 Sodium cation (R12212, EC 7.2.4.2). Catalysed by oxaloacetate decarboxylase (Na+ extruding) subunit alpha: I634_05595; oxaloacetate decarboxylase (Na+ extruding) subunit gamma: I634_05590; carboxybiotin decarboxylase: I634_05600.
- (S)-Malate <=> Fumarate. (S)-Malate <=> Fumarate + H2O (R01082, EC 4.2.1.2). Catalysed by fumarate hydratase, class I: I634_10020; fumarate hydratase, class II: I634_15380.
- (S)-Lactate => Pyruvate. (S)-Lactate + 2 Ferricytochrome c <=> Pyruvate + 2 Ferrocytochrome c + 2 H+ (R00196, EC 1.1.2.3). Catalysed by L-lactate dehydrogenase (cytochrome): lldD (I634_15975).
- Ethanol <=> Acetaldehyde. Ethanol + NADP+ <=> Acetaldehyde + NADPH + H+ (R00746, EC 1.1.1.2). Catalysed by alcohol/geraniol dehydrogenase (NADP+): I634_07325.
- Acetaldehyde <=> Acetate. Acetaldehyde + NAD+ + H2O <=> Acetate + NADH + H+ (R00710, EC 1.2.1.3). Catalysed by aldehyde dehydrogenase (NAD+): I634_02905.
- Acetaldehyde <=> Acetate. Acetaldehyde + NADP+ + H2O <=> Acetate + NADPH + H+ (R00711, EC 1.2.1.-). Catalysed by aldehyde dehydrogenase: I634_15910.
- Ethanol <=> Acetaldehyde. Ethanol + NAD+ <=> Acetaldehyde + NADH + H+ (R00754, EC 1.1.1.1). Catalysed by S-(hydroxymethyl)glutathione dehydrogenase / alcohol dehydrogenase: I634_14975.
- (R)-S-Lactoylglutathione => (R)-Lactate. (R)-S-Lactoylglutathione + H2O <=> Glutathione + (R)-Lactate (R01736, EC 3.1.2.6). Catalysed by hydroxyacylglutathione hydrolase: I634_11990, I634_16495.
- (R)-S-Lactoylglutathione <=> Methylglyoxal. (R)-S-Lactoylglutathione <=> Glutathione + Methylglyoxal (R02530, EC 4.4.1.5). Catalysed by lactoylglutathione lyase: I634_06080, I634_13905.
- Ethanol <=> Acetaldehyde. Ethanol + 2 Ferricytochrome c <=> 2 Ferrocytochrome c + Acetaldehyde + 2 H+ (R05198, EC 1.1.2.8). Catalysed by alcohol dehydrogenase (cytochrome c): I634_15815.

[Other genes on the map]
- I634_09930: hydrolase

[Modules complete in this genome]
- Phosphate acetyltransferase-acetate kinase pathway, acetyl-CoA => acetate (M00579)
- CAM (Crassulacean acid metabolism), dark (M00168)
- Pyruvate oxidation, pyruvate => acetyl-CoA (M00307)
